A KEGG organism pathway
Organism: Nakamurella multipartita (Prokaryotes > Bacteria > Actinomycetota > Nakamurella)
Projected from a reference pathway through KEGG orthologs, so not all of it need apply to this organism.

Reaction sequence 1 (genes listed for only part of it)
1) Cyclohexane-1-carboxylate => Cyclohexane-1-carbonyl-CoA. Cyclohexane-1-carboxylate + CoA + ATP <=> Cyclohexane-1-carbonyl-CoA + AMP + Diphosphate (R05620, EC 6.2.1.-). Catalysed by cyclohexanecarboxylate-CoA ligase: Namu_0876.
2) Cyclohexane-1-carbonyl-CoA => Cyclohex-1-ene-1-carbonyl-CoA. Cyclohexane-1-carbonyl-CoA + Acceptor <=> Cyclohex-1-ene-1-carbonyl-CoA + Reduced acceptor (R05619, EC 1.3.-.-). Catalysed by cyclohexanecarboxyl-CoA dehydrogenase: Namu_0878.
3) Cyclohex-1-ene-1-carbonyl-CoA => 2-Hydroxycyclohexane-1-carbonyl-CoA. Reaction R05600. No gene is listed for this step.
4) 2-Hydroxycyclohexane-1-carbonyl-CoA => 2-Oxocyclohexane-1-carbonyl-CoA. 2-Hydroxycyclohexane-1-carbonyl-CoA + NAD+ <=> 2-Oxocyclohexane-1-carbonyl-CoA + NADH + H+ (R05582, EC 1.1.1.-). Catalysed by 2-hydroxycyclohexanecarboxyl-CoA dehydrogenase: Namu_0877.
5) 2-Oxocyclohexane-1-carbonyl-CoA => Pimeloyl-CoA. Reaction R05592. No gene is listed for this step.

Further reactions
* Cyclohexane-1-carboxylate => trans-4-Hydroxycyclohexanecarboxylate. Cyclohexane-1-carboxylate + 2 Reduced ferredoxin + Oxygen + 2 H+ <=> trans-4-Hydroxycyclohexanecarboxylate + 2 Oxidized ferredoxin + H2O (R13327, EC 1.14.15.40). Catalysed by 3-phenylpropionate/trans-cinnamate dioxygenase ferredoxin reductase component: Namu_0741, Namu_3641.
* 2-Hydroxymuconate semialdehyde => 2-Hydroxy-2,4-pentadienoate. 2-Hydroxy-2,4-pentadienoate + Formate <=> 2-Hydroxymuconate semialdehyde + H2O (R02604, EC 3.7.1.9). Catalysed by 2-hydroxymuconate-semialdehyde hydrolase: Namu_4111.
* 2-Hydroxy-2,4-pentadienoate => 4-Hydroxy-2-oxopentanoate. 2-Hydroxy-2,4-pentadienoate + H2O <=> 4-Hydroxy-2-oxopentanoate (R02601, EC 4.2.1.80). Catalysed by 2-keto-4-pentenoate hydratase: Namu_4085.
* 4-Hydroxy-2-oxopentanoate => Acetaldehyde + Pyruvate. Acetaldehyde + Pyruvate <=> 4-Hydroxy-2-oxopentanoate (R00750, EC 4.1.3.39). Catalysed by 4-hydroxy 2-oxovalerate aldolase: Namu_4081.
* Acetaldehyde <=> Acetyl-CoA. Acetaldehyde + CoA + NAD+ <=> Acetyl-CoA + NADH + H+ (R00228, EC 1.2.1.10). Catalysed by acetaldehyde dehydrogenase: Namu_4082.
* gamma-Oxalocrotonate => 2-Hydroxy-2,4-pentadienoate. gamma-Oxalocrotonate <=> 2-Hydroxy-2,4-pentadienoate + CO2 (R02602, EC 4.1.1.77). Catalysed by 2-oxo-3-hexenedioate decarboxylase: Namu_0794.
* 2-Maleylacetate => 3-Oxoadipate. 3-Oxoadipate + NAD+ <=> 2-Maleylacetate + NADH + H+ (R02988, EC 1.3.1.32). Catalysed by maleylacetate reductase: Namu_4672.
* 3-Oxoadipate => 3-Oxoadipyl-CoA. Succinyl-CoA + 3-Oxoadipate <=> Succinate + 3-Oxoadipyl-CoA (R02990, EC 2.8.3.6). Catalysed by 3-oxoadipate CoA-transferase, alpha subunit: Namu_1113; 3-oxoadipate CoA-transferase, beta subunit: Namu_1112.
* 3-Oxoadipyl-CoA => Succinyl-CoA + Acetyl-CoA. Succinyl-CoA + Acetyl-CoA <=> CoA + 3-Oxoadipyl-CoA (R00829, EC 2.3.1.16, 2.3.1.174). Catalysed by acetyl-CoA acyltransferase: Namu_3548, Namu_5371; 3-oxoadipyl-CoA thiolase: Namu_0875.
* 2-Maleylacetate => 3-Oxoadipate. 3-Oxoadipate + NADP+ <=> 2-Maleylacetate + NADPH + H+ (R02989, EC 1.3.1.32). Catalysed by maleylacetate reductase: Namu_4672.
* Parapyruvate => Pyruvate. Parapyruvate <=> 2 Pyruvate (R00008, EC 4.1.3.17). Catalysed by 4-hydroxy-4-methyl-2-oxoglutarate aldolase: Namu_3330.
* 4-Hydroxybenzoate <=> 3,4-Dihydroxybenzoate. 4-Hydroxybenzoate + Oxygen + NADPH + H+ <=> 3,4-Dihydroxybenzoate + NADP+ + H2O (R01298, EC 1.14.13.2). Catalysed by p-hydroxybenzoate 3-monooxygenase: Namu_3851.
* 3-Oxopimeloyl-CoA => Glutaryl-CoA. 3-Oxopimeloyl-CoA + CoA <=> Glutaryl-CoA + Acetyl-CoA (R05586, EC 2.3.1.16). Catalysed by acetyl-CoA acyltransferase: Namu_3548, Namu_5371.
* Glutaryl-CoA => Crotonoyl-CoA. Glutaryl-CoA + Electron-transferring flavoprotein <=> Crotonoyl-CoA + Reduced electron-transferring flavoprotein + CO2 (R02488, EC 1.3.8.6). Catalysed by glutaryl-CoA dehydrogenase: Namu_0031, Namu_0871, Namu_0874.
* (S)-3-Hydroxybutanoyl-CoA => Acetoacetyl-CoA. (S)-3-Hydroxybutanoyl-CoA + NADP+ <=> Acetoacetyl-CoA + NADPH + H+ (R01976, EC 1.1.1.157). Catalysed by 3-hydroxybutyryl-CoA dehydrogenase: Namu_0872, Namu_2482.
* Acetoacetyl-CoA => Acetyl-CoA. 2 Acetyl-CoA <=> CoA + Acetoacetyl-CoA (R00238, EC 2.3.1.16, 2.3.1.9). Catalysed by acetyl-CoA C-acetyltransferase: Namu_2198, Namu_4654; acetyl-CoA acyltransferase: Namu_3548, Namu_5371.
* 4-Carboxy-4-hydroxy-2-oxoadipate <=> Oxaloacetate + Pyruvate (R00350, EC 4.1.3.17). Catalysed by 4-hydroxy-4-methyl-2-oxoglutarate aldolase: Namu_3330.

The pathway described above: Benzoate degradation - Nakamurella multipartita
KEGG pathway nml00362
Class: Metabolism > Xenobiotics biodegradation and metabolism
